Glycogen biosynthesis in Tenebrio molitor

Class: Glycan biosynthesis. Proteins placed by automatic annotation (unreviewed entries).

Member: glycogen(starch) synthase (EC 2.4.1.11). Genes: GEV33_010932 (A0A8J6HBP9)
  [(1->4)-alpha-D-glucosyl](n) + UDP-alpha-D-glucose = [(1->4)-alpha-D-glucosyl](n+1) + UDP + H(+) [RHEA:18549]
Member: UTP--glucose-1-phosphate uridylyltransferase (EC 2.7.7.9). Genes: GEV33_015492 (A0A8J6H2U0), GEV33_015493 (A0A8J6H374), GEV33_015491 (A0A8J6H378), GEV33_015489 (A0A8J6H404)
  alpha-D-glucose 1-phosphate + UTP + H(+) = UDP-alpha-D-glucose + diphosphate [RHEA:19889]
